Organism: Theropithecus gelada. Proteins placed by automatic annotation (unreviewed entries).

Member: protein-synthesizing GTPase (EC 3.6.5.3). Genes: GFM1 (A0A8D2EBV9)
  GTP + H2O = GDP + phosphate + H(+) [RHEA:19669]

Pathway: polypeptide chain elongation (protein biosynthesis) in Theropithecus gelada.
